Organism: Malus domestica
Source: MapMan bin assignment (PLAZA 5.0)

Genes assigned to this bin (2):
- MD16G1187900
- MD13G1187000

MapMan bin: Protein translocation > nucleus > nucleocytoplasmic transport > Ran-activating protein (Ran-GAP)
Identifier: 23.5.1.4
Parent bin: Protein translocation > nucleus > nucleocytoplasmic transport
